Organism: Gallus gallus

Receptors in cell-cell communication lists:
- JAML: listed by ConnectomeDB2025; inferred from the human pair; PMID 15800062
- [this ligand]: listed by ConnectomeDB2025; inferred from the human pair; PMID 10814828

Ligand: TSTD1